Organism: Astatotilapia calliptera. Proteins placed by automatic annotation (unreviewed entries).

Sub-pathway: phosphatidylcholine from phosphocholine
Step 1 of 2: choline-phosphate cytidylyltransferase (EC 2.7.7.15). Genes: ENSACLG00000006334.2 (A0A3P8NWV3), ENSACLG00000018767.2 (A0A3P8QF65), ENSACLG00000023010.2 (A0A3P8QWE8)
  phosphocholine + CTP + H(+) = CDP-choline + diphosphate [RHEA:18997]

Not placed at a step:
Member: phosphatidylethanolamine N-methyltransferase (EC 2.1.1.17); phosphatidyl-N-methylethanolamine N-methyltransferase (EC 2.1.1.71). Genes: PEMT (A0A3P8QR02)
  a 1,2-diacyl-sn-glycero-3-phosphoethanolamine + S-adenosyl-L-methionine = a 1,2-diacyl-sn-glycero-3-phospho-N-methylethanolamine + S-adenosyl-L-homocysteine + H(+) [RHEA:11164]
  a 1,2-diacyl-sn-glycero-3-phospho-N,N-dimethylethanolamine + S-adenosyl-L-methionine = a 1,2-diacyl-sn-glycero-3-phosphocholine + S-adenosyl-L-homocysteine + H(+) [RHEA:32739]
  a 1,2-diacyl-sn-glycero-3-phospho-N-methylethanolamine + S-adenosyl-L-methionine = a 1,2-diacyl-sn-glycero-3-phospho-N,N-dimethylethanolamine + S-adenosyl-L-homocysteine + H(+) [RHEA:32735]

Pathway: phosphatidylcholine biosynthesis (phospholipid metabolism) in Astatotilapia calliptera.
